# Cationic antimicrobial peptide (CAMP) resistance - Lactococcus petauri
KEGG pathway lpet01503
Organism: Lactococcus petauri (Prokaryotes > Bacteria > Bacilli > Lactococcus)
The steps and any description are KEGG's general ones. This genome's genes are matched to them by orthology.
Only part of this genome's gene assignments is listed here.
Class: Human Diseases > Drug resistance: antimicrobial

Interactions and regulation (reference wiring, genes placed by orthology)
  Key: -> activation, -| inhibition, => induced expression, =| repressed expression, --- binding, -+- dissociation, ..> indirect effect, -/- lost interaction, ... state change.
  dltD --- lgb_01027 [dltB]
  dltC --- D-Alanine

Genes
  dltA (lgb_01026): D-alanine--D-alanyl carrier protein ligase [K03367; EC 6.1.1.13]
  lgb_01027: hypothetical protein [K03739]
  dltD (lgb_01029): D-alanine transfer protein [K03740]
  lgb_00247: hypothetical protein [K03767; EC 5.2.1.8]
  htrA (lgb_01893): Serine protease Do-like HtrA [K04771; EC 3.4.21.107]
  dltC (lgb_01028): D-alanyl carrier protein [K14188; EC 6.1.1.13]
